Organism: Kineococcus xinjiangensis. Proteins placed by automatic annotation (unreviewed entries).

Member: trehalose-phosphatase (EC 3.1.3.12). Genes: CLV92_12412 (A0A2S6IC75)
  alpha,alpha-trehalose 6-phosphate + H2O = alpha,alpha-trehalose + phosphate [RHEA:23420]
Other members. Genes: CLV92_10530 (A0A2S6IP40)

Pathway: trehalose biosynthesis (glycan biosynthesis) in Kineococcus xinjiangensis.
